Pathway: Terpenoid backbone biosynthesis - Ciconia boyciana (Oriental stork)
KEGG pathway cboy00900
Organism: Ciconia boyciana (Oriental stork) (Eukaryotes > Animals > Birds > other Neoaves)
The steps and any description are KEGG's general ones. This genome's genes are matched to them by orthology.
Only part of this genome's gene assignments is listed here.
Class: Metabolism > Metabolism of terpenoids and polyketides

[C5 isoprenoid biosynthesis, mevalonate pathway (module M00095, complete in this genome)]
1. Acetyl-CoA <=> Acetoacetyl-CoA. 2 Acetyl-CoA <=> CoA + Acetoacetyl-CoA (R00238, EC 2.3.1.9). Catalysed by acetyl-CoA C-acetyltransferase: ACAT1 (140646523), ACAT2 (140649264).
2. Acetoacetyl-CoA + Acetyl-CoA => (S)-3-Hydroxy-3-methylglutaryl-CoA. (S)-3-Hydroxy-3-methylglutaryl-CoA + CoA <=> Acetyl-CoA + H2O + Acetoacetyl-CoA (R01978, EC 2.3.3.10). Catalysed by hydroxymethylglutaryl-CoA synthase: HMGCS1 (140650644), HMGCS2 (140654356).
3. (S)-3-Hydroxy-3-methylglutaryl-CoA => (R)-Mevalonate. (R)-Mevalonate + CoA + 2 NADP+ <=> (S)-3-Hydroxy-3-methylglutaryl-CoA + 2 NADPH + 2 H+ (R02082, EC 1.1.1.34). Catalysed by hydroxymethylglutaryl-CoA reductase (NADPH): HMGCR (140650643).
4. (R)-Mevalonate => (R)-5-Phosphomevalonate. ATP + (R)-Mevalonate <=> ADP + (R)-5-Phosphomevalonate (R02245, EC 2.7.1.36). Catalysed by mevalonate kinase: MVK (140659788).
5. (R)-5-Phosphomevalonate => (R)-5-Diphosphomevalonate. ATP + (R)-5-Phosphomevalonate <=> ADP + (R)-5-Diphosphomevalonate (R03245, EC 2.7.4.2). Catalysed by phosphomevalonate kinase: PMVK (140644328).
6. (R)-5-Diphosphomevalonate => Isopentenyl diphosphate. ATP + (R)-5-Diphosphomevalonate <=> ADP + Orthophosphate + Isopentenyl diphosphate + CO2 (R01121, EC 4.1.1.33). Catalysed by diphosphomevalonate decarboxylase: MVD (140656816).
7. Isopentenyl diphosphate <=> Dimethylallyl diphosphate (R01123, EC 5.3.3.2). Catalysed by isopentenyl-diphosphate Delta-isomerase: IDI1 (140648521).

[C10-C20 isoprenoid biosynthesis, non-plant eukaryotes (module M00367, complete in this genome)]
1. Dimethylallyl diphosphate + Isopentenyl diphosphate => Geranyl diphosphate. Dimethylallyl diphosphate + Isopentenyl diphosphate <=> Diphosphate + Geranyl diphosphate (R01658, EC 2.5.1.1). Catalysed by farnesyl diphosphate synthase: FDPS (140644095); geranylgeranyl diphosphate synthase, type III: GGPS1 (140649349).
2. Geranyl diphosphate + Isopentenyl diphosphate => trans,trans-Farnesyl diphosphate. Geranyl diphosphate + Isopentenyl diphosphate <=> Diphosphate + trans,trans-Farnesyl diphosphate (R02003, EC 2.5.1.10). Catalysed by farnesyl diphosphate synthase: FDPS; geranylgeranyl diphosphate synthase, type III: GGPS1.
3. trans,trans-Farnesyl diphosphate + Isopentenyl diphosphate => Geranylgeranyl diphosphate. trans,trans-Farnesyl diphosphate + Isopentenyl diphosphate <=> Diphosphate + Geranylgeranyl diphosphate (R02061, EC 2.5.1.29). Catalysed by geranylgeranyl diphosphate synthase, type III: GGPS1.

[Further reactions]
* trans,trans-Farnesyl diphosphate => ditrans,polycis-Polyprenyl diphosphate. trans,trans-Farnesyl diphosphate + n Isopentenyl diphosphate <=> ditrans,polycis-Polyprenyl diphosphate + n Diphosphate (R05556, EC 2.5.1.87). Catalysed by ditrans,polycis-polyprenyl diphosphate synthase: DHDDS (140662079); dehydrodolichyl diphosphate syntase complex subunit NUS1: NUS1 (140649074).
* trans,trans-Farnesyl diphosphate => all-trans-Decaprenyl diphosphate. trans,trans-Farnesyl diphosphate + 7 Isopentenyl diphosphate <=> all-trans-Decaprenyl diphosphate + 7 Diphosphate (R09249, EC 2.5.1.91). Catalysed by decaprenyl-diphosphate synthase subunit 1: PDSS1 (140648469); decaprenyl-diphosphate synthase subunit 2: PDSS2 (140649009).
* trans,trans-Farnesyl diphosphate => S-Farnesyl protein. trans,trans-Farnesyl diphosphate + Protein-cysteine <=> S-Farnesyl protein + Diphosphate (R09844, EC 2.5.1.58). Catalysed by protein farnesyltransferase subunit beta: FNTB (140653649); protein farnesyltransferase/geranylgeranyltransferase type-1 subunit alpha: FNTA (140650996).
* S-Farnesyl protein => Protein C-terminal S-farnesyl-L-cysteine. S-Farnesyl protein + H2O <=> Protein C-terminal S-farnesyl-L-cysteine + Peptide (R09845, EC 3.4.24.84). Catalysed by STE24 endopeptidase: ZMPSTE24 (140662224); intramembrane prenyl-peptidase: RCE1 (140660269).
* Protein C-terminal S-farnesyl-L-cysteine => Protein C-terminal S-farnesyl-L-cysteine methyl ester. S-Adenosyl-L-methionine + Protein C-terminal S-farnesyl-L-cysteine <=> S-Adenosyl-L-homocysteine + Protein C-terminal S-farnesyl-L-cysteine methyl ester (R04496, EC 2.1.1.100). Catalysed by protein-S-isoprenylcysteine O-methyltransferase: ICMT (140661673).
* Farnesylcysteine => 2-trans,6-trans-Farnesal. Farnesylcysteine + Oxygen + H2O <=> 2-trans,6-trans-Farnesal + L-Cysteine + Hydrogen peroxide (R09562, EC 1.8.3.5, 1.8.3.6). Catalysed by prenylcysteine oxidase / farnesylcysteine lyase: PCYOX1 (140643927).

[Modules complete in this genome]
* C10-C20 isoprenoid biosynthesis, non-plant eukaryotes (M00367)
* C5 isoprenoid biosynthesis, mevalonate pathway (M00095)
